Pathway: Retrograde endocannabinoid signaling - Ovis aries (sheep)
KEGG pathway oas04723
Organism: Ovis aries (sheep) (Eukaryotes > Animals > Mammals > Artiodactyla)
Genes are placed on KEGG's reference pathway by orthology. The organism may not use every step.
Class: Organismal Systems > Nervous system

Endogenous cannabinoids (endocannabinoids) serve as retrograde messengers at synapses in various regions of the brain. The family of endocannabinoids includes at least five derivatives of arachidonic acid; the two best characterized are arachydonoyl ethanolamide (anandamide, AEA) and 2-arachydonoil glycerol (2AG). They are released from postsynaptic neurons upon postsynaptic depolarization and/or receptor activation. The released endocannabinoids then activate the CB1 receptors (CB1R) at presynaptic terminals and suppress the release of inhibitory transmitter GABA (depolarization-induced suppression of inhibition, DSI) or excitatory transmitter glutamate (depolarization-induced suppression of excitation, DSE) by inhibiting Ca2+ channels. Besides the well-known expression of the CB1R in the plasma membrane, this receptor is also present in mitochondrial membranes, where it reduces the mitochondrial respiration and contributes to DSI. Whereas DSI and DSE result in short-term synaptic plasticity, endocannabinoids also mediate long-term synaptic changes (eCB-LTD). Persistent activation of CB1 receptors over a period of minutes triggers eCB-LTD by a RIM1alpha-dependent mechanism.

[Interactions and regulation (reference wiring, genes placed by orthology)]
  L-Glutamate activates GRIA1 group (GRIA1, GRIA2, GRIA3, GRIA4) and GRM1/GRM5.
  GRM1/GRM5 activates GNAQ.
  GNAQ activates PLCB1 group (PLCB1, PLCB4, PLCB2, PLCB3).
  PLCB1 group activates Diacylglycerol.
  Diacylglycerol activates PRKCA/PRKCB/PRKCG.
  D-myo-Inositol 1,4,5-trisphosphate activates ITPR1/ITPR2/ITPR3.
  Calcium cation activates PRKCA/PRKCB/PRKCG.
  2-Arachidonoylglycerol activates CNR1.
  CNR1 activates GNAI2 group (GNAI2, GNAI3, GNAI1, GNAO1, GNB1, GNB2, GNB3, GNB4, GNB5, GNG2, GNG3, GNG4, GNG5, GNG7, GNG8, GNG10, GNG11, GNG12, GNG14, GNG13, GNGT1, GNGT2).
  GNAI2 group activates KCNJ3 group (KCNJ3, KCNJ6, KCNJ9, KCNJ5) and MAPK1 group (MAPK1, MAPK3, MAPK8, MAPK10, MAPK9, MAPK13, MAPK14, MAPK12, MAPK11).
  GNAI2 group inhibits CACNA1A/CACNA1B and ADCY1 group (ADCY1, ADCY2, ADCY3, ADCY4, ADCY5, ADCY6, ADCY7, ADCY8, ADCY9).
  Anandamide activates CNR1.
  ADCY1 group activates 3',5'-Cyclic AMP.
  3',5'-Cyclic AMP activates PRKACB/PRKACA.
  2-Arachidonoylglycerol is linked to CNR1 (relation type not given).
  CNR1 is linked to GNAI2 group (relation type not given).
  GNAI2 group is linked to ADCY1 group (relation type not given).
  ADCY1 group is linked to 3',5'-Cyclic AMP (relation type not given).
  3',5'-Cyclic AMP is linked to PRKACB/PRKACA (relation type not given).
  PRKACB/PRKACA inhibits ND1 group (ND1, ND2, ND3, ND4, ND4L, ND5, ND6, NDUFV1, NDUFV2, NDUFV3, NDUFA2, NDUFA3, NDUFA5, NDUFA6, NDUFA7, NDUFA8, NDUFA9, NDUFA10, NDUFAB1, NDUFA11, NDUFA12, NDUFA13, NDUFB1, NDUFB2, NDUFB3, NDUFB4, NDUFB5, NDUFB6, NDUFB7, NDUFB8, NDUFB9, NDUFB10, NDUFB11, NDUFS1, NDUFS2, NDUFS3, NDUFS4, NDUFS5, NDUFS6, NDUFS7, NDUFS8, NDUFC1, NDUFC2, 121815982 [NDUFA1], 101114379 [NDUFA5], 101116843 [NDUFAB1], 114115567 [NDUFB1], 114112897 [NDUFC1]).
  Anandamide is linked to CNR1 (relation type not given).

[Genes]
  MGLL (101114312): monoglyceride lipase isoform X1 [K01054; EC 3.1.1.23]
  PRKCA (101110074): protein kinase C alpha type isoform X1 [K02677; EC 2.7.11.13]
  ND1 (808249): NADH dehydrogenase subunit 1 [K03878; EC 7.1.1.2]
  ND2 (808250): NADH dehydrogenase subunit 2 [K03879; EC 7.1.1.2]
  ND3 (808255): NADH dehydrogenase subunit 3 [K03880; EC 7.1.1.2]
  ND4 (808257): NADH dehydrogenase subunit 4 [K03881; EC 7.1.1.2]
  ND4L (808256): NADH dehydrogenase subunit 4L [K03882; EC 7.1.1.2]
  ND5 (808258): NADH dehydrogenase subunit 5 [K03883; EC 7.1.1.2]
  ND6 (808259): NADH dehydrogenase subunit 6 [K03884; EC 7.1.1.2]
  NDUFS1 (101115434): NADH-ubiquinone oxidoreductase 75 kDa subunit, mitochondrial [K03934; EC 7.1.1.2]
  NDUFS2 (101104108): NADH dehydrogenase [ubiquinone] iron-sulfur protein 2, mitochondrial [K03935; EC 7.1.1.2]
  NDUFS3 (101118985): NADH dehydrogenase [ubiquinone] iron-sulfur protein 3, mitochondrial [K03936; EC 7.1.1.2]
  NDUFS4 (101118899): NADH dehydrogenase (ubiquinone) Fe-S protein 4 [K03937]
  NDUFS5 (101118232): NADH dehydrogenase (ubiquinone) Fe-S protein 5 [K03938]
  NDUFS6 (101111395): NADH dehydrogenase (ubiquinone) Fe-S protein 6 [K03939]
  NDUFS7 (101114702): NADH dehydrogenase [ubiquinone] iron-sulfur protein 7, mitochondrial isoform X6 [K03940; EC 7.1.1.2]
  NDUFS8 (101112935): NADH dehydrogenase [ubiquinone] iron-sulfur protein 8, mitochondrial isoform X1 [K03941; EC 7.1.1.2]
  NDUFV1 (101121129): NADH dehydrogenase [ubiquinone] flavoprotein 1, mitochondrial [K03942; EC 7.1.1.2]
  NDUFV2 (101103690): NADH dehydrogenase [ubiquinone] flavoprotein 2, mitochondrial [K03943; EC 7.1.1.2]
  NDUFV3 (101105620): NADH dehydrogenase (ubiquinone) flavoprotein 3 [K03944]
  121815982: NADH dehydrogenase [ubiquinone] 1 alpha subcomplex subunit 1 [K03945]
  NDUFA2 (101119470): NADH dehydrogenase (ubiquinone) 1 alpha subcomplex subunit 2 [K03946]
  NDUFA3 (101103257): NADH dehydrogenase (ubiquinone) 1 alpha subcomplex subunit 3 [K03947]
  101114379: NADH dehydrogenase (ubiquinone) 1 alpha subcomplex subunit 5 [K03949]
  NDUFA5 (101123463): NADH dehydrogenase (ubiquinone) 1 alpha subcomplex subunit 5 [K03949]
  NDUFA6 (101114007): NADH dehydrogenase (ubiquinone) 1 alpha subcomplex subunit 6 [K03950]
  NDUFA7 (101103062): NADH dehydrogenase (ubiquinone) 1 alpha subcomplex subunit 7 [K03951]
  NDUFA8 (101114253): NADH dehydrogenase (ubiquinone) 1 alpha subcomplex subunit 8 [K03952]
  NDUFA9 (101115781): NADH dehydrogenase (ubiquinone) 1 alpha subcomplex subunit 9 [K03953]
  NDUFA10 (101122393): NADH dehydrogenase (ubiquinone) 1 alpha subcomplex subunit 10 [K03954]
  NDUFAB1 (101115773): NADH dehydrogenase (ubiquinone) 1 alpha/beta subcomplex 1, acyl-carrier protein [K03955]
  101116843: NADH dehydrogenase (ubiquinone) 1 alpha/beta subcomplex 1, acyl-carrier protein [K03955]
  NDUFA11 (101108484): NADH dehydrogenase (ubiquinone) 1 alpha subcomplex subunit 11 [K03956]
  NDUFB1 (101113437): NADH dehydrogenase (ubiquinone) 1 beta subcomplex subunit 1 [K03957]
  114115567: NADH dehydrogenase (ubiquinone) 1 beta subcomplex subunit 1 [K03957]
  NDUFB2 (101107189): NADH dehydrogenase (ubiquinone) 1 beta subcomplex subunit 2 [K03958]
  NDUFB3 (101106662): NADH dehydrogenase (ubiquinone) 1 beta subcomplex subunit 3 [K03959]
  NDUFB4 (101108353): NADH dehydrogenase (ubiquinone) 1 beta subcomplex subunit 4 [K03960]
  NDUFB5 (101108008): NADH dehydrogenase (ubiquinone) 1 beta subcomplex subunit 5 [K03961]
  NDUFB6 (100462693): NADH dehydrogenase (ubiquinone) 1 beta subcomplex subunit 6 [K03962]
  NDUFB7 (101121851): NADH dehydrogenase (ubiquinone) 1 beta subcomplex subunit 7 [K03963]
  NDUFB8 (100415906): NADH dehydrogenase (ubiquinone) 1 beta subcomplex subunit 8 [K03964]
  NDUFB9 (101106179): NADH dehydrogenase (ubiquinone) 1 beta subcomplex subunit 9 [K03965]
  NDUFB10 (101112370): NADH dehydrogenase (ubiquinone) 1 beta subcomplex subunit 10 [K03966]
  NDUFC1 (101116510): NADH dehydrogenase (ubiquinone) 1 subunit C1 [K03967]
  114112897: NADH dehydrogenase (ubiquinone) 1 subunit C1 [K03967]
  NDUFC2 (101109923): NADH dehydrogenase (ubiquinone) 1 subunit C2 [K03968]
  CNR1 (101111639): cannabinoid receptor 1 [K04277]
  CACNA1A (101120920): voltage-dependent P/Q-type calcium channel subunit alpha-1A isoform X1 [K04344]
  PRKACB (101108785): cAMP-dependent protein kinase catalytic subunit beta isoform X1 [K04345; EC 2.7.11.11]
  PRKACA (443094): cAMP-dependent protein kinase catalytic subunit alpha [K04345; EC 2.7.11.11]
  GNG12 (101115838): guanine nucleotide-binding protein G(I)/G(S)/G(O) subunit gamma-12 [K04347]
  GNG14 (106991180): putative guanine nucleotide-binding protein G(I)/G(S)/G(O) subunit gamma-14 [K04347]
  MAPK1 (101115485): mitogen-activated protein kinase 1 isoform X2 [K04371; EC 2.7.11.24]
  MAPK3 (101123008): mitogen-activated protein kinase 3 [K04371; EC 2.7.11.24]
  MAPK8 (101116201): mitogen-activated protein kinase 8 isoform X1 [K04440; EC 2.7.11.24]
  MAPK10 (101120665): mitogen-activated protein kinase 10 isoform X2 [K04440; EC 2.7.11.24]
  MAPK9 (101120826): mitogen-activated protein kinase 9 isoform X1 [K04440; EC 2.7.11.24]
  MAPK13 (100194428): mitogen-activated protein kinase 13 [K04441; EC 2.7.11.24]
  MAPK14 (100217411): mitogen-activated protein kinase 14 [K04441; EC 2.7.11.24]
  MAPK12 (101115956): mitogen-activated protein kinase 12 isoform X1 [K04441; EC 2.7.11.24]
  MAPK11 (101116223): mitogen-activated protein kinase 11 isoform X2 [K04441; EC 2.7.11.24]
  GNAO1 (101119495): guanine nucleotide-binding protein G(o) subunit alpha isoform X1 [K04534]
  GNB1 (101104166): guanine nucleotide-binding protein G(I)/G(S)/G(T) subunit beta-1 isoform X2 [K04536]
  GNB2 (101102864): guanine nucleotide-binding protein G(I)/G(S)/G(T) subunit beta-2 [K04537]
  GNB4 (101108976): guanine nucleotide-binding protein subunit beta-4 [K04538]
  GNB5 (101106267): guanine nucleotide-binding protein subunit beta-5 isoform X1 [K04539]
  GNG3 (101114066): guanine nucleotide-binding protein G(I)/G(S)/G(O) subunit gamma-3 [K04540]
  GNG4 (101114927): guanine nucleotide-binding protein G(I)/G(S)/G(O) subunit gamma-4 [K04541]
  GNG5 (101110631): guanine nucleotide-binding protein G(I)/G(S)/G(O) subunit gamma-5 [K04542]
  GNG7 (105611474): guanine nucleotide-binding protein G(I)/G(S)/G(O) subunit gamma-7 [K04543]
  GNG8 (101116593): guanine nucleotide-binding protein G(I)/G(S)/G(O) subunit gamma-8 [K04544]
  GNG10 (114112926): guanine nucleotide-binding protein G(I)/G(S)/G(O) subunit gamma-10 [K04545]
  GNG11 (100192421): guanine nucleotide-binding protein G(I)/G(S)/G(O) subunit gamma-11 [K04546]
  GNG13 (101112183): guanine nucleotide-binding protein G(I)/G(S)/G(O) subunit gamma-13 [K04547]
  GNGT1 (101114097): guanine nucleotide-binding protein G(T) subunit gamma-T1 isoform X1 [K04548]
  GNGT2 (105608415): guanine nucleotide-binding protein G(I)/G(S)/G(O) subunit gamma-T2 [K04549]
  GRM1 (443101): metabotropic glutamate receptor 1 isoform X1 [K04603]
  GRM5 (443069): metabotropic glutamate receptor 5 isoform X1 [K04604]
  GNAI2 (100302341): guanine nucleotide-binding protein G(i) subunit alpha-2 [K04630]
  GNAI3 (101103693): guanine nucleotide-binding protein G(i) subunit alpha-3 [K04630]
  GNAI1 (101116393): guanine nucleotide-binding protein G(i) subunit alpha-1 [K04630]
  GNAQ (101112295): guanine nucleotide-binding protein G(q) subunit alpha [K04634]
  CACNA1B (101122774): voltage-dependent N-type calcium channel subunit alpha-1B [K04849]
  CACNA1C (101116562): voltage-dependent L-type calcium channel subunit alpha-1C isoform X6 [K04850]
  CACNA1D (101106371): voltage-dependent L-type calcium channel subunit alpha-1D isoform X9 [K04851]
  CACNA1F (101104552): voltage-dependent L-type calcium channel subunit alpha-1F isoform X1 [K04853]
  CACNA1S (101108767): voltage-dependent L-type calcium channel subunit alpha-1S isoform X1 [K04857]
  ITPR1 (101108864): inositol 1,4,5-trisphosphate receptor type 1 isoform X4 [K04958]
  ITPR2 (101113317): inositol 1,4,5-trisphosphate receptor type 2 isoform X2 [K04959]
  ITPR3 (114109674): inositol 1,4,5-trisphosphate receptor type 3 isoform X2 [K04960]
  KCNJ3 (101115095): G protein-activated inward rectifier potassium channel 1 isoform X1 [K04997]
  KCNJ5 (101116101): G protein-activated inward rectifier potassium channel 4 [K04999]
  KCNJ6 (101117719): G protein-activated inward rectifier potassium channel 2 [K05000]
  KCNJ9 (101102032): G protein-activated inward rectifier potassium channel 3 [K05002]
  GABRA3 (101113565): gamma-aminobutyric acid receptor subunit alpha-3 [K05175]
  GABRA5 (101115159): gamma-aminobutyric acid receptor subunit alpha-5 [K05175]
  GABRA6 (101117503): gamma-aminobutyric acid receptor subunit alpha-6 isoform X1 [K05175]
  GABRA1 (101117759): gamma-aminobutyric acid receptor subunit alpha-1 [K05175]
  GABRA2 (101121265): gamma-aminobutyric acid receptor subunit alpha-2 isoform X1 [K05175]
  GABRA4 (101121776): gamma-aminobutyric acid receptor subunit alpha-4 [K05175]
  GABRB2 (100913155): gamma-aminobutyric acid receptor subunit beta-2 precursor [K05181]
  GABRB3 (101114905): gamma-aminobutyric acid receptor subunit beta-3 isoform X1 [K05181]
  GABRB1 (101122358): gamma-aminobutyric acid receptor subunit beta-1 [K05181]
  GABRD (101122539): gamma-aminobutyric acid receptor subunit delta isoform X1 [K05184]
  GABRE (101106150): gamma-aminobutyric acid receptor subunit epsilon [K05185]
  GABRG3 (101108521): gamma-aminobutyric acid receptor subunit gamma-3 [K05186]
  GABRG2 (101118526): gamma-aminobutyric acid receptor subunit gamma-2 isoform X1 [K05186]
  GABRG1 (101121012): gamma-aminobutyric acid receptor subunit gamma-1 [K05186]
  GABRP (101106625): gamma-aminobutyric acid receptor subunit pi isoform X1 [K05189]
  GABRR3 (101104110): gamma-aminobutyric acid receptor subunit rho-3 [K05190]
  101110852: gamma-aminobutyric acid receptor subunit rho-2 isoform X2 [K05190]
  101114365: gamma-aminobutyric acid receptor subunit rho-1 [K05190]
  GABRQ (101113305): gamma-aminobutyric acid receptor subunit theta [K05192]
  GRIA1 (443271): glutamate receptor 1 isoform X3 [K05197]
  GRIA2 (443272): glutamate receptor 2 isoform X1 [K05198]
  GRIA3 (443273): glutamate receptor 3 isoform X2 [K05199]
  GRIA4 (443274): glutamate receptor 4 isoform X4 [K05200]
  PLCB1 (101103585): 1-phosphatidylinositol 4,5-bisphosphate phosphodiesterase beta-1 isoform X1 [K05858; EC 3.1.4.11]
  PLCB4 (101106864): 1-phosphatidylinositol 4,5-bisphosphate phosphodiesterase beta-4 isoform X9 [K05858; EC 3.1.4.11]
  PLCB2 (101113074): 1-phosphatidylinositol 4,5-bisphosphate phosphodiesterase beta-2 isoform X1 [K05858; EC 3.1.4.11]
  PLCB3 (101116105): 1-phosphatidylinositol 4,5-bisphosphate phosphodiesterase beta-3 [K05858; EC 3.1.4.11]
  GNB3 (101110493): guanine nucleotide-binding protein G(I)/G(S)/G(T) subunit beta-3 [K07825]
  GNG2 (101106689): guanine nucleotide-binding protein G(I)/G(S)/G(O) subunit gamma-2 [K07826]
  ADCY1 (101117327): adenylate cyclase type 1 isoform X1 [K08041; EC 4.6.1.1]
  ADCY2 (101102089): adenylate cyclase type 2 [K08042; EC 4.6.1.1]
  ADCY3 (101108203): adenylate cyclase type 3 isoform X1 [K08043; EC 4.6.1.1]
  ADCY4 (101119139): adenylate cyclase type 4 isoform X1 [K08044; EC 4.6.1.1]
  ADCY5 (105602258): adenylate cyclase type 5 [K08045; EC 4.6.1.1]
  ADCY6 (101105735): adenylate cyclase type 6 isoform X2 [K08046; EC 4.6.1.1]
  ADCY7 (101112667): adenylate cyclase type 7 isoform X7 [K08047; EC 4.6.1.1]
  ADCY8 (101121944): adenylate cyclase type 8 isoform X1 [K08048; EC 4.6.1.1]
  ADCY9 (101122401): adenylate cyclase type 9 [K08049; EC 4.6.1.1]
  NDUFB11 (101117734): NADH dehydrogenase (ubiquinone) 1 beta subcomplex subunit 11 [K11351]
  NDUFA12 (100270720): NADH dehydrogenase (ubiquinone) 1 alpha subcomplex subunit 12 [K11352]
  NDUFA13 (101104823): NADH dehydrogenase (ubiquinone) 1 alpha subcomplex subunit 13 [K11353]
  PTGS2 (443460): prostaglandin G/H synthase 2 precursor [K11987; EC 1.14.99.1]
  SLC17A8 (101104980): vesicular glutamate transporter 3 [K12302]
  SLC17A7 (101111653): vesicular glutamate transporter 1 [K12302]
  SLC17A6 (101112431): vesicular glutamate transporter 2 [K12302]
  ABHD6 (101122635): monoacylglycerol lipase ABHD6 isoform X2 [K13700; EC 3.1.1.23]
  DAGLB (101105875): diacylglycerol lipase-beta [K13806; EC 3.1.1.116]
  DAGLA (101109927): diacylglycerol lipase-alpha isoform X2 [K13806; EC 3.1.1.116]
  NAPEPLD (101119039): N-acyl-phosphatidylethanolamine-hydrolyzing phospholipase D isoform X3 [K13985; EC 3.1.4.54]
  SLC32A1 (101105268): vesicular inhibitory amino acid transporter [K15015]
  RIMS1 (101107797): regulating synaptic membrane exocytosis protein 1 isoform X43 [K15291]
  FAAH (101103356): fatty-acid amide hydrolase 1 isoform X2 [K15528; EC 3.5.1.99]
  101103602: vitamin D3 hydroxylase-associated protein-like isoform X3 [K15528; EC 3.5.1.99]
  PRKCB (101118410): protein kinase C beta type isoform X1 [K19662; EC 2.7.11.13]
  PRKCG (101116423): protein kinase C gamma type [K19663; EC 2.7.11.13]
